Organism: Avicennia marina
Source: MapMan bin assignment (PLAZA 5.0)

Genes assigned to this bin (3):
- MSTRG.12977
- MSTRG.13140
- MSTRG.7210

MapMan bin: Photosynthesis > photophosphorylation > ATP synthase complex > peripheral CF1 subcomplex > subunit gamma
Identifier: 1.1.9.2.3
Parent bin: Photosynthesis > photophosphorylation > ATP synthase complex > peripheral CF1 subcomplex
